Organism: Cucumis sativus
Source: MapMan bin assignment (MapMan store resource 536)

Genes assigned to this bin (33):
csav3_1g000910, csav3_1g004590, csav3_1g004950, csav3_1g031010, csav3_1g037290, csav3_1g042130, csav3_2g002530, csav3_2g031260, csav3_2g033860, csav3_2g035560, csav3_3g018230, csav3_3g021010, csav3_3g021810, csav3_3g033420, csav3_3g036700, csav3_3g047240, csav3_4g004160, csav3_4g009350, csav3_4g010500, csav3_4g027300, csav3_4g028770, csav3_5g000740, csav3_5g002230, csav3_5g010600, csav3_5g015150,
csav3_5g024380, csav3_5g028780, csav3_5g030390, csav3_5g034600, csav3_6g013190, csav3_6g043430, csav3_6g045930, csav3_7g025730

MapMan bin: Protein modification > phosphorylation > TKL protein kinase superfamily > protein kinase (LRR-III)
Identifier: 18.4.1.3
Parent bin: Protein modification > phosphorylation > TKL protein kinase superfamily
